# Nucleocytoplasmic transport - Caenorhabditis remanei (nematode)
KEGG pathway crq03013
Organism: Caenorhabditis remanei (nematode) (Eukaryotes > Animals > other Ecdysozoa > Nematodes)
Genes are placed on KEGG's reference pathway by orthology. The organism may not use every step.
Class: Genetic Information Processing > Translation

[Genes]
* GCK72_005622: hypothetical protein [K18655; EC 5.6.2.7]
* GCK72_000658: hypothetical protein [K14298]
* GCK72_010682: hypothetical protein [K14297]
* GCK72_000564: hypothetical protein [K14317]
* GCK72_009674: hypothetical protein [K12172; EC 2.3.2.-]
* GCK72_009164: hypothetical protein [K14319]
* GCK72_014593: hypothetical protein [K10577]
* GCK72_026193: hypothetical protein [K12160]
* GCK72_025455: hypothetical protein [K12160]
* GCK72_025456: hypothetical protein [K12160]
* GCK72_001231: hypothetical protein [K12160]
* GCK72_000364: hypothetical protein [K14303]
* GCK72_000980: hypothetical protein [K14304]
* GCK72_015516: hypothetical protein [K14004]
* GCK72_005304: hypothetical protein [K14301]
* GCK72_009163: hypothetical protein [K14300]
* GCK72_008787: hypothetical protein [K14299]
* GCK72_015945: hypothetical protein [K14305]
* GCK72_002188: hypothetical protein [K14306]
* GCK72_005216: hypothetical protein [K14310]
* GCK72_016340: hypothetical protein [K14312]
* GCK72_001084: hypothetical protein [K14309]
* GCK72_005461: hypothetical protein [K14313]
* GCK72_018094: hypothetical protein [K14315]
* GCK72_002809: hypothetical protein [K14314]
* GCK72_010964: hypothetical protein [K20724]
* GCK72_006556: hypothetical protein [K09291]
* GCK72_010195: hypothetical protein [K14295]
* GCK72_013975: hypothetical protein [K23583]
* GCK72_004670: hypothetical protein [K18752]
* GCK72_004068: hypothetical protein [K15436]
* GCK72_004070: hypothetical protein [K15436]
* GCK72_003217: hypothetical protein [K20222]
* GCK72_007919: hypothetical protein [K13151]
* GCK72_019380: hypothetical protein [K14290]
* GCK72_003219: hypothetical protein [K18423]
* GCK72_014815: hypothetical protein [K14288]
* GCK72_015159: hypothetical protein [K25203]
* GCK72_016423: hypothetical protein [K18460]
* GCK72_010409: hypothetical protein [K07936]
* GCK72_024856: hypothetical protein [K03231]
* GCK72_009943: hypothetical protein [K03231]
* GCK72_009638: hypothetical protein [K14291]
* GCK72_002774: hypothetical protein [K12882]
* GCK72_000096: hypothetical protein [K07562]
* GCK72_010106: hypothetical protein [K12876]
* GCK72_001615: hypothetical protein [K12877]
* GCK72_001707: hypothetical protein [K14323]
* GCK72_001032: hypothetical protein [K13025; EC 5.6.2.7]
* GCK72_001424: hypothetical protein [K13025; EC 5.6.2.7]
* GCK72_008938: hypothetical protein [K14324]
* GCK72_011855: hypothetical protein [K14325]
* GCK72_017660: hypothetical protein [K13114]
* GCK72_013330: hypothetical protein [K12881]
* GCK72_013279: hypothetical protein [K12881]
* GCK72_014246: hypothetical protein [K12881]
* GCK72_013336: hypothetical protein [K12881]
* GCK72_013526: hypothetical protein [K12881]
* GCK72_007210: hypothetical protein [K14326; EC 5.6.2.5, 5.6.2.3]
* GCK72_016948: hypothetical protein [K14328]
* GCK72_017096: hypothetical protein [K14284]
* GCK72_017514: hypothetical protein [K14284]
* GCK72_017516: hypothetical protein [K14284]
* GCK72_000883: hypothetical protein [K14285]
* GCK72_004999: hypothetical protein [K12812; EC 5.6.2.7]
* GCK72_009612: hypothetical protein [K14294]
* GCK72_003630: hypothetical protein [K12878]
* GCK72_010736: hypothetical protein [K12879]
* GCK72_010520: hypothetical protein [K13174]
* GCK72_013130: hypothetical protein [K13176]
* GCK72_002486: hypothetical protein [K12880]
